Ethylbenzene degradation - Neobacillus drentensis
KEGG pathway ndt00642
Organism: Neobacillus drentensis (Prokaryotes > Bacteria > Bacilli > Neobacillus)
Projected from a reference pathway through KEGG orthologs, so not all of it need apply to this organism.
Class: Metabolism > Xenobiotics biodegradation and metabolism

[Reactions]
Benzoylacetyl-CoA => Acetyl-CoA + Benzoyl-CoA. Benzoylacetyl-CoA + CoA <=> Benzoyl-CoA + Acetyl-CoA (R05506, EC 2.3.1.16). Catalysed by acetyl-CoA acyltransferase: L1999_04350, L1999_25205.
2-Hydroxy-6-oxo-octa-2,4-dienoate => 2-Hydroxy-2,4-pentadienoate + Propanoate. 2-Hydroxy-6-oxo-octa-2,4-dienoate + H2O <=> 2-Hydroxy-2,4-pentadienoate + Propanoate (R05366, EC 3.7.1.-). Catalysed by 2-hydroxy-6-oxo-octa-2,4-dienoate hydrolase: L1999_17545.
